# Arginine and proline metabolism - Neisseria shayeganii
KEGG pathway nsg00330
Organism: Neisseria shayeganii (Prokaryotes > Bacteria > Betaproteobacteria > Neisseria)
Genes are placed on KEGG's reference pathway by orthology. The organism may not use every step.
Class: Metabolism > Amino acid metabolism

Polyamine biosynthesis, arginine => agmatine => putrescine => spermidine (module M00133, complete in this genome)
1. L-Arginine => Agmatine. L-Arginine <=> Agmatine + CO2 (R00566, EC 4.1.1.19). Catalysed by arginine decarboxylase: speA (H3L94_11055), H3L94_07660.
2. Agmatine => Putrescine. Agmatine + H2O <=> Putrescine + Urea (R01157, EC 3.5.3.11). Catalysed by agmatinase: speB (H3L94_05645).
3. New starting compound: S-Adenosyl-L-methionine => S-Adenosylmethioninamine. S-Adenosyl-L-methionine + H+ <=> S-Adenosylmethioninamine + CO2 (R00178, EC 4.1.1.50). Catalysed by S-adenosylmethionine decarboxylase: speD (H3L94_01335).
4. S-Adenosylmethioninamine + Putrescine => Spermidine. S-Adenosylmethioninamine + Putrescine <=> 5'-Methylthioadenosine + Spermidine (R01920, EC 2.5.1.16). Catalysed by spermidine synthase: H3L94_01930, H3L94_03645.

Proline biosynthesis, glutamate => proline (module M00015, complete in this genome)
1. L-Glutamate => L-Glutamyl 5-phosphate. ATP + L-Glutamate <=> ADP + L-Glutamyl 5-phosphate (R00239, EC 2.7.2.11). Catalysed by glutamate 5-kinase: H3L94_00810.
2. L-Glutamyl 5-phosphate => L-Glutamate 5-semialdehyde. L-Glutamate 5-semialdehyde + Orthophosphate + NADP+ <=> L-Glutamyl 5-phosphate + NADPH + H+ (R03313, EC 1.2.1.41). Catalysed by glutamate-5-semialdehyde dehydrogenase: H3L94_02905.
3. L-Glutamate 5-semialdehyde <=> (S)-1-Pyrroline-5-carboxylate. L-Glutamate 5-semialdehyde <=> (S)-1-Pyrroline-5-carboxylate + H2O (R03314). Non-enzymatic.
4. (S)-1-Pyrroline-5-carboxylate <=> L-Proline. L-Proline + NADP+ <=> (S)-1-Pyrroline-5-carboxylate + NADPH + H+ (R01251, EC 1.5.1.2). Catalysed by pyrroline-5-carboxylate reductase: H3L94_08830.

Proline degradation, proline => glutamate (module M00970, complete in this genome)
1. L-Proline => (S)-1-Pyrroline-5-carboxylate. L-Proline + Quinone <=> (S)-1-Pyrroline-5-carboxylate + Hydroquinone (R01253, EC 1.5.5.2). Catalysed by RHH-type transcriptional regulator, proline utilization regulon repressor / proline dehydrogenase / delta 1-pyrroline-5-carboxylate dehydrogenase: putA (H3L94_10630).
2. (S)-1-Pyrroline-5-carboxylate <=> L-Glutamate 5-semialdehyde. L-Glutamate 5-semialdehyde <=> (S)-1-Pyrroline-5-carboxylate + H2O (R03314). Non-enzymatic.
3. L-Glutamate 5-semialdehyde => L-Glutamate. L-Glutamate 5-semialdehyde + NADP+ + H2O <=> L-Glutamate + NADPH + H+ (R13148, EC 1.2.1.88). Catalysed by RHH-type transcriptional regulator, proline utilization regulon repressor / proline dehydrogenase / delta 1-pyrroline-5-carboxylate dehydrogenase: putA.

Further reactions
- N4-Acetylaminobutanal => 4-Acetamidobutanoate. N4-Acetylaminobutanal + NAD+ + H2O <=> 4-Acetamidobutanoate + NADH + H+ (R05050, EC 1.2.1.3). Catalysed by aldehyde dehydrogenase (NAD+): H3L94_10745.
- gamma-L-Glutamylputrescine => gamma-Glutamyl-gamma-aminobutyraldehyde. gamma-L-Glutamylputrescine + H2O + Oxygen <=> gamma-Glutamyl-gamma-aminobutyraldehyde + Ammonia + Hydrogen peroxide (R07415, EC 1.4.3.-). Catalysed by gamma-glutamylputrescine oxidase: H3L94_07470.
- (S)-1-Pyrroline-5-carboxylate <=> L-Proline. L-Proline + NAD+ <=> (S)-1-Pyrroline-5-carboxylate + NADH + H+ (R01248, EC 1.5.1.2). Catalysed by pyrroline-5-carboxylate reductase: H3L94_08830.
- 4-Guanidinobutanamide => 4-Guanidinobutanoate. 4-Guanidinobutanamide + H2O <=> 4-Guanidinobutanoate + Ammonia (R03180, EC 3.5.1.4). Catalysed by amidase: H3L94_09575.
- 4-Guanidinobutanoate <=> 4-Aminobutanoate. 4-Guanidinobutanoate + H2O <=> 4-Aminobutanoate + Urea (R01990, EC 3.5.3.7). Catalysed by guanidinobutyrase: speB (H3L94_11500).
- 4-Aminobutyraldehyde => 4-Aminobutanoate. 4-Aminobutyraldehyde + NADP+ + H2O <=> 4-Aminobutanoate + NADPH + H+ (R01986, EC 1.2.1.3). Catalysed by aldehyde dehydrogenase (NAD+): H3L94_10745.
- 4-Aminobutyraldehyde => 4-Aminobutanoate. 4-Aminobutyraldehyde + NAD+ + H2O <=> 4-Aminobutanoate + NADH + H+ (R02549, EC 1.2.1.3). Catalysed by aldehyde dehydrogenase (NAD+): H3L94_10745.
- Putrescine => 4-Aminobutyraldehyde. Putrescine + Pyruvate <=> 4-Aminobutyraldehyde + L-Alanine (R08714, EC 2.6.1.113). Catalysed by putrescine---pyruvate transaminase: H3L94_04760.
- N-Methylhydantoin <=> N-Carbamoylsarcosine. ATP + N-Methylhydantoin + 2 H2O <=> ADP + Orthophosphate + N-Carbamoylsarcosine (R03187, EC 3.5.2.14). Catalysed by N-methylhydantoinase A: H3L94_02310; N-methylhydantoinase B: H3L94_02315.
- L-Glutamate 5-semialdehyde => L-Glutamate. L-Glutamate 5-semialdehyde + NAD+ + H2O <=> L-Glutamate + NADH + H+ (R00245, EC 1.2.1.88). Catalysed by RHH-type transcriptional regulator, proline utilization regulon repressor / proline dehydrogenase / delta 1-pyrroline-5-carboxylate dehydrogenase: putA.
- (S)-1-Pyrroline-5-carboxylate => L-Glutamate. (S)-1-Pyrroline-5-carboxylate + NAD+ + 2 H2O <=> L-Glutamate + NADH + H+ (R00707, EC 1.2.1.88). Catalysed by RHH-type transcriptional regulator, proline utilization regulon repressor / proline dehydrogenase / delta 1-pyrroline-5-carboxylate dehydrogenase: putA.
- L-1-Pyrroline-3-hydroxy-5-carboxylate => Hydroxyproline. Hydroxyproline + NAD+ <=> L-1-Pyrroline-3-hydroxy-5-carboxylate + NADH + H+ (R03291, EC 1.5.1.2). Catalysed by pyrroline-5-carboxylate reductase: H3L94_08830.
- L-1-Pyrroline-3-hydroxy-5-carboxylate => Hydroxyproline. Hydroxyproline + NADP+ <=> L-1-Pyrroline-3-hydroxy-5-carboxylate + NADPH + H+ (R03293, EC 1.5.1.2). Catalysed by pyrroline-5-carboxylate reductase: H3L94_08830.
- L-4-Hydroxyglutamate semialdehyde => L-erythro-4-Hydroxyglutamate. L-erythro-4-Hydroxyglutamate + NADH + H+ <=> L-4-Hydroxyglutamate semialdehyde + NAD+ + H2O (R05051, EC 1.2.1.88). Catalysed by RHH-type transcriptional regulator, proline utilization regulon repressor / proline dehydrogenase / delta 1-pyrroline-5-carboxylate dehydrogenase: putA.
- L-1-Pyrroline-3-hydroxy-5-carboxylate => L-erythro-4-Hydroxyglutamate. L-1-Pyrroline-3-hydroxy-5-carboxylate + NAD+ + 2 H2O <=> L-erythro-4-Hydroxyglutamate + NADH + H+ (R04444, EC 1.2.1.88). Catalysed by RHH-type transcriptional regulator, proline utilization regulon repressor / proline dehydrogenase / delta 1-pyrroline-5-carboxylate dehydrogenase: putA.
- L-1-Pyrroline-3-hydroxy-5-carboxylate => L-erythro-4-Hydroxyglutamate. L-1-Pyrroline-3-hydroxy-5-carboxylate + NADP+ + 2 H2O <=> L-erythro-4-Hydroxyglutamate + NADPH + H+ (R04445, EC 1.2.1.88). Catalysed by RHH-type transcriptional regulator, proline utilization regulon repressor / proline dehydrogenase / delta 1-pyrroline-5-carboxylate dehydrogenase: putA.
- Peptide => L-Proline. Peptide + H2O <=> L-Proline + Peptide (R00135, EC 3.4.11.5). Catalysed by proline iminopeptidase: pip (H3L94_08325).

Modules complete in this genome
- Polyamine biosynthesis, arginine => agmatine => putrescine => spermidine (M00133)
- Proline biosynthesis, glutamate => proline (M00015)
- Proline degradation, proline => glutamate (M00970)
